A KEGG organism pathway
Organism: Sphaerodactylus townsendi (Townsend's least gecko) (Eukaryotes > Animals > Reptiles > Squamata)
Genes are placed on KEGG's reference pathway by orthology. The organism may not use every step.

[Reaction sequence 1]
Step 1: GTP => Formamidopyrimidine nucleoside triphosphate. GTP + H2O <=> Formamidopyrimidine nucleoside triphosphate (R00428, EC 3.5.4.16). Catalysed by GTP cyclohydrolase IA: GCH1 (125427442), 125438564.
Step 2: Formamidopyrimidine nucleoside triphosphate => 2,5-Diaminopyrimidine nucleoside triphosphate. Formamidopyrimidine nucleoside triphosphate + H2O <=> 2,5-Diaminopyrimidine nucleoside triphosphate + Formate (R05046, EC 3.5.4.16). Catalysed by GTP cyclohydrolase IA: GCH1, 125438564.
Step 3: 2,5-Diaminopyrimidine nucleoside triphosphate <=> 2,5-Diamino-6-(5'-triphosphoryl-3',4'-trihydroxy-2'-oxopentyl)-amino-4-oxopyrimidine (R05048, EC 3.5.4.16). Catalysed by GTP cyclohydrolase IA: GCH1, 125438564.
Step 4: 2,5-Diamino-6-(5'-triphosphoryl-3',4'-trihydroxy-2'-oxopentyl)-amino-4-oxopyrimidine => 7,8-Dihydroneopterin 3'-triphosphate. 7,8-Dihydroneopterin 3'-triphosphate + H2O <=> 2,5-Diamino-6-(5'-triphosphoryl-3',4'-trihydroxy-2'-oxopentyl)-amino-4-oxopyrimidine (R04639, EC 3.5.4.16). Catalysed by GTP cyclohydrolase IA: GCH1, 125438564.
Step 5: 7,8-Dihydroneopterin 3'-triphosphate => 6-Pyruvoyltetrahydropterin. 7,8-Dihydroneopterin 3'-triphosphate <=> 6-Pyruvoyltetrahydropterin + Triphosphate (R04286, EC 4.2.3.12). Catalysed by 6-pyruvoyltetrahydropterin/6-carboxytetrahydropterin synthase: PTS (125441765), 125441766, 125441767.
Step 6: 6-Pyruvoyltetrahydropterin => Tetrahydrobiopterin. Tetrahydrobiopterin + 2 NADP+ <=> 6-Pyruvoyltetrahydropterin + 2 NADPH + 2 H+ (R08208, EC 1.1.1.153). Catalysed by sepiapterin reductase: SPR (125439759).

[Reaction sequence 2]
Step 1: GTP => (8S)-3',8-Cyclo-7,8-dihydroguanosine 5'-triphosphate. GTP + S-Adenosyl-L-methionine + Reduced acceptor <=> (8S)-3',8-Cyclo-7,8-dihydroguanosine 5'-triphosphate + 5'-Deoxyadenosine + L-Methionine + Acceptor (R09394, EC 4.1.99.22). Catalysed by GTP 3',8-cyclase / cyclic pyranopterin monophosphate synthase: MOCS1 (125444558).
Step 2: (8S)-3',8-Cyclo-7,8-dihydroguanosine 5'-triphosphate => Precursor Z. (8S)-3',8-Cyclo-7,8-dihydroguanosine 5'-triphosphate + H2O <=> Precursor Z + Diphosphate (R11372, EC 4.6.1.17). Catalysed by GTP 3',8-cyclase / cyclic pyranopterin monophosphate synthase: MOCS1.
Step 3: Precursor Z => Molybdopterin. Precursor Z + 2 Thiocarboxy-[sulfur-carrier protein] <=> Molybdopterin + 2 Sulfur-carrier protein (R09395, EC 2.8.1.12). Catalysed by molybdopterin synthase catalytic subunit: 125435166.
Step 4: Molybdopterin => Adenylated molybdopterin. ATP + Molybdopterin <=> Diphosphate + Adenylated molybdopterin (R09726, EC 2.7.7.75). Catalysed by gephyrin: GPHN (125425992).
Step 5: Adenylated molybdopterin => Molybdoenzyme molybdenum cofactor. Adenylated molybdopterin + Molybdate <=> Molybdoenzyme molybdenum cofactor + AMP + H2O (R09735, EC 2.10.1.1). Catalysed by gephyrin: GPHN.

[Reaction sequence 3 (genes listed for only part of it)]
Step 1: GTP => Formamidopyrimidine nucleoside triphosphate. Reaction R00428 (GCH1, 125438564), as in step 1 of reaction sequence 1.
Step 2: Formamidopyrimidine nucleoside triphosphate => 2,5-Diaminopyrimidine nucleoside triphosphate. Reaction R05046 (GCH1, 125438564), as in step 2 of reaction sequence 1.
Step 3: 2,5-Diaminopyrimidine nucleoside triphosphate => 2,5-Diamino-6-(5'-triphosphoryl-3',4'-trihydroxy-2'-oxopentyl)-amino-4-oxopyrimidine. Reaction R05048 (GCH1, 125438564), as in step 3 of reaction sequence 1.
Step 4: 2,5-Diamino-6-(5'-triphosphoryl-3',4'-trihydroxy-2'-oxopentyl)-amino-4-oxopyrimidine => 7,8-Dihydroneopterin 3'-triphosphate. Reaction R04639 (GCH1, 125438564), as in step 4 of reaction sequence 1.
Step 5: 7,8-Dihydroneopterin 3'-triphosphate => Dihydroneopterin phosphate. Reaction R04638. No gene is listed for this step.
Step 6: Dihydroneopterin phosphate => 7,8-Dihydroneopterin. Reaction R04621. No gene is listed for this step.
* Alternative to steps 5-6: 7,8-Dihydroneopterin 3'-triphosphate => 7,8-Dihydroneopterin. 7,8-Dihydroneopterin 3'-triphosphate + 3 H2O <=> 7,8-Dihydroneopterin + 3 Orthophosphate (R04620, EC 3.1.3.1). Catalysed by alkaline phosphatase: ALPI (125438538), ALPL (125445882).
Step 7: 7,8-Dihydroneopterin => 6-(Hydroxymethyl)-7,8-dihydropterin. Reaction R03504. No gene is listed for this step.
Step 8: 6-(Hydroxymethyl)-7,8-dihydropterin => 6-Hydroxymethyl-7,8-dihydropterin diphosphate. Reaction R03503. No gene is listed for this step.
Step 9: From the product of step 7: 6-(Hydroxymethyl)-7,8-dihydropterin => Dihydropteroate. Reaction R03066. No gene is listed for this step.
Step 10: From the product of step 8: 6-Hydroxymethyl-7,8-dihydropterin diphosphate => Dihydropteroate. Reaction R03067. No gene is listed for this step.
Step 11: Dihydropteroate => Dihydrofolate. ATP + Dihydropteroate + L-Glutamate <=> ADP + Orthophosphate + Dihydrofolate (R02237, EC 6.3.2.17). Catalysed by folylpolyglutamate synthase: FPGS (125442144).
Step 12: Dihydrofolate <=> Tetrahydrofolate. Tetrahydrofolate + NAD+ <=> Dihydrofolate + NADH + H+ (R00936, EC 1.5.1.3). Catalysed by dihydrofolate reductase: DHFR (125436245). Alternatively: Tetrahydrofolate + NADP+ <=> Dihydrofolate + NADPH + H+ (R00939, EC 1.5.1.3). Catalysed by dihydrofolate reductase: DHFR.

[Further reactions]
* 7,8-Dihydroneopterin 3'-triphosphate => 6-Carboxy-5,6,7,8-tetrahydropterin. 7,8-Dihydroneopterin 3'-triphosphate + H2O <=> 6-Carboxy-5,6,7,8-tetrahydropterin + Acetaldehyde + Triphosphate (R09959, EC 4.1.2.50). Catalysed by 6-pyruvoyltetrahydropterin/6-carboxytetrahydropterin synthase: PTS, 125441766, 125441767.
* Dihydrofolate <=> Folate. Dihydrofolate + NAD+ <=> Folate + NADH + H+ (R02235, EC 1.5.1.3). Catalysed by dihydrofolate reductase: DHFR.
* Folate => Tetrahydrofolate. Tetrahydrofolate + 2 NAD+ <=> Folate + 2 NADH + 2 H+ (R00937, EC 1.5.1.3). Catalysed by dihydrofolate reductase: DHFR.
* Tetrahydrofolate <=> THF-L-glutamate. ATP + Tetrahydrofolate + L-Glutamate <=> ADP + Orthophosphate + THF-L-glutamate (R00942, EC 6.3.2.17). Catalysed by folylpolyglutamate synthase: FPGS.
* Folate => Tetrahydrofolate. Tetrahydrofolate + 2 NADP+ <=> Folate + 2 NADPH + 2 H+ (R00940, EC 1.5.1.3). Catalysed by dihydrofolate reductase: DHFR.
* Dihydrofolate <=> Folate. Dihydrofolate + NADP+ <=> Folate + NADPH + H+ (R02236, EC 1.5.1.3). Catalysed by dihydrofolate reductase: DHFR.
* 6-Pyruvoyltetrahydropterin => 6-Lactoyl-5,6,7,8-tetrahydropterin. 6-Lactoyl-5,6,7,8-tetrahydropterin + NADP+ <=> 6-Pyruvoyltetrahydropterin + NADPH + H+ (R04285, EC 1.1.1.184, 1.1.1.21). Catalysed by aldehyde reductase: 125434742, 125435128, 125435911; carbonyl reductase 1: 125431034.
* 6-Lactoyl-5,6,7,8-tetrahydropterin => Tetrahydrobiopterin. Tetrahydrobiopterin + NADP+ <=> 6-Lactoyl-5,6,7,8-tetrahydropterin + NADPH + H+ (R01813, EC 1.1.1.153). Catalysed by sepiapterin reductase: SPR.
* Tetrahydrobiopterin => 4a-Hydroxytetrahydrobiopterin. L-Phenylalanine + Tetrahydrobiopterin + Oxygen <=> L-Tyrosine + 4a-Hydroxytetrahydrobiopterin (R07211, EC 1.14.16.1). Catalysed by phenylalanine-4-hydroxylase: PAH (125435871).
* 4a-Hydroxytetrahydrobiopterin => Dihydrobiopterin. 4a-Hydroxytetrahydrobiopterin <=> Dihydrobiopterin + H2O (R04734, EC 4.2.1.96). Catalysed by 4a-hydroxytetrahydrobiopterin dehydratase: PCBD2 (125429327), PCBD1 (125437839).
* Dihydrobiopterin <=> Tetrahydrobiopterin. Dihydrobiopterin + NADH + H+ <=> Tetrahydrobiopterin + NAD+ (R01793, EC 1.5.1.34). Catalysed by dihydropteridine reductase: QDPR (125440218).
* Tetrahydrobiopterin => 4a-Hydroxytetrahydrobiopterin. L-Tyrosine + Tetrahydrobiopterin + Oxygen <=> 3,4-Dihydroxy-L-phenylalanine + 4a-Hydroxytetrahydrobiopterin (R07212, EC 1.14.16.2). Catalysed by tyrosine 3-monooxygenase: TH (125425715), 125435334.
* Tetrahydrobiopterin => 4a-Hydroxytetrahydrobiopterin. L-Tryptophan + Tetrahydrobiopterin + Oxygen <=> 5-Hydroxy-L-tryptophan + 4a-Hydroxytetrahydrobiopterin (R07213, EC 1.14.16.4). Catalysed by tryptophan 5-monooxygenase: TPH1 (125427565), TPH2 (125435960).
* Dihydrobiopterin <=> Tetrahydrobiopterin. Dihydrobiopterin + NADPH + H+ <=> Tetrahydrobiopterin + NADP+ (R01794, EC 1.5.1.34). Catalysed by dihydropteridine reductase: QDPR.
* 7,8-Dihydrobiopterin => Tetrahydrobiopterin. Tetrahydrobiopterin + NADP+ <=> 7,8-Dihydrobiopterin + NADPH + H+ (R11765, EC 1.5.1.3). Catalysed by dihydrofolate reductase: DHFR.
* Sepiapterin => 7,8-Dihydrobiopterin. 7,8-Dihydrobiopterin + NADP+ <=> Sepiapterin + NADPH + H+ (R02975, EC 1.1.1.153, 1.1.1.184). Catalysed by sepiapterin reductase: SPR; carbonyl reductase 1: 125431034.
* 6-Pyruvoyltetrahydropterin => 6-(1'-Hydroxy-2'-oxopropyl)-tetrahydropterin. 6-(1'-Hydroxy-2'-oxopropyl)-tetrahydropterin + NADP+ <=> 6-Pyruvoyltetrahydropterin + NADPH + H+ (R11763, EC 1.1.1.153). Catalysed by sepiapterin reductase: SPR.
* 6-(1'-Hydroxy-2'-oxopropyl)-tetrahydropterin => Tetrahydrobiopterin. Tetrahydrobiopterin + NADP+ <=> 6-(1'-Hydroxy-2'-oxopropyl)-tetrahydropterin + NADPH + H+ (R11764, EC 1.1.1.21). Catalysed by aldehyde reductase: 125434742, 125435128, 125435911.
* Molybdoenzyme molybdenum cofactor => Thio-molybdenum cofactor. Molybdoenzyme molybdenum cofactor + L-Cysteine + Reduced acceptor + H+ <=> Thio-molybdenum cofactor + L-Alanine + H2O + Acceptor (R11583, EC 2.8.1.9). Catalysed by molybdenum cofactor sulfurtransferase: MOCOS (125441267).
* THF-polyglutamate <=> THF-polyglutamate. ATP + THF-polyglutamate(n) + L-Glutamate <=> ADP + Orthophosphate + THF-polyglutamate(n+1) (R04241, EC 6.3.2.17). Catalysed by folylpolyglutamate synthase: FPGS.
* THF-polyglutamate => Tetrahydrofolate. THF-polyglutamate + (n-1) H2O <=> Tetrahydrofolate + (n-1) L-Glutamate (R04242, EC 3.4.19.9). Catalysed by gamma-glutamyl hydrolase: GGH (125439289).

Name of this pathway: Folate biosynthesis - Sphaerodactylus townsendi (Townsend's least gecko)
KEGG pathway stow00790
Class: Metabolism > Metabolism of cofactors and vitamins

[Modules complete in this genome]
* Tetrahydrobiopterin biosynthesis, GTP => BH4 (M00842)
* Molybdenum cofactor biosynthesis, GTP => molybdenum cofactor (M00880)
